Carbon fixation in photosynthetic organisms - Candidatus Njordibacter sp. Uisw_002
KEGG pathway njo00710
Organism: Candidatus Njordibacter sp. Uisw_002 (Prokaryotes > Bacteria > other Gammaproteobacteria > Njordibacter)
The steps and any description are KEGG's general ones. This genome's genes are matched to them by orthology.
Only part of this genome's gene assignments is listed here.
Class: Metabolism > Energy metabolism

Reductive pentose phosphate cycle (Calvin cycle) (module M00165, partly present)
1. CO2 + D-Ribulose 1,5-bisphosphate => 3-Phospho-D-glycerate. Reaction R00024.
2. 3-Phospho-D-glycerate => 3-Phospho-D-glyceroyl phosphate. ATP + 3-Phospho-D-glycerate <=> ADP + 3-Phospho-D-glyceroyl phosphate (R01512, EC 2.7.2.3). Catalysed by phosphoglycerate kinase: ABXT42_01410.
3. 3-Phospho-D-glyceroyl phosphate => D-Glyceraldehyde 3-phosphate. D-Glyceraldehyde 3-phosphate + Orthophosphate + NAD+ <=> 3-Phospho-D-glyceroyl phosphate + NADH + H+ (R01061, EC 1.2.1.12). Catalysed by glyceraldehyde 3-phosphate dehydrogenase (phosphorylating): ABXT42_01405, ABXT42_05210, gap (ABXT42_09670).
4. D-Glyceraldehyde 3-phosphate <=> Glycerone phosphate (R01015, EC 5.3.1.1). Catalysed by triosephosphate isomerase (TIM): tpiA (ABXT42_10665).
5. D-Glyceraldehyde 3-phosphate + Glycerone phosphate => D-Fructose 1,6-bisphosphate. D-Fructose 1,6-bisphosphate <=> Glycerone phosphate + D-Glyceraldehyde 3-phosphate (R01068, EC 4.1.2.13). Catalysed by fructose-bisphosphate aldolase, class II: fba (ABXT42_01415).
6. D-Fructose 1,6-bisphosphate => D-Fructose 6-phosphate. D-Fructose 1,6-bisphosphate + H2O <=> D-Fructose 6-phosphate + Orthophosphate (R00762, EC 3.1.3.11). Catalysed by fructose-1,6-bisphosphatase I: ABXT42_08775.
7. D-Fructose 6-phosphate + D-Glyceraldehyde 3-phosphate <=> D-Erythrose 4-phosphate + D-Xylulose 5-phosphate (R01067, EC 2.2.1.1). Catalysed by transketolase: tkt (ABXT42_01400).
8. D-Erythrose 4-phosphate + Glycerone phosphate => Sedoheptulose 1,7-bisphosphate. Sedoheptulose 1,7-bisphosphate <=> Glycerone phosphate + D-Erythrose 4-phosphate (R01829, EC 4.1.2.13). Catalysed by fructose-bisphosphate aldolase, class II: fba.
9. From the product of step 7: D-Erythrose 4-phosphate + D-Fructose 6-phosphate => Sedoheptulose 7-phosphate + D-Glyceraldehyde 3-phosphate. Sedoheptulose 7-phosphate + D-Glyceraldehyde 3-phosphate <=> D-Erythrose 4-phosphate + D-Fructose 6-phosphate (R08575, EC 2.2.1.2). Catalysed by transaldolase: tal (ABXT42_06695).
10. From the product of step 8: Sedoheptulose 1,7-bisphosphate => Sedoheptulose 7-phosphate. Reaction R01845.
11. Sedoheptulose 7-phosphate + D-Glyceraldehyde 3-phosphate <=> D-Ribose 5-phosphate + D-Xylulose 5-phosphate (R01641, EC 2.2.1.1). Catalysed by transketolase: tkt.
12. D-Ribose 5-phosphate <=> D-Ribulose 5-phosphate (R01056, EC 5.3.1.6). Catalysed by ribose 5-phosphate isomerase A: rpiA (ABXT42_10565).
13. From the product of step 11: D-Xylulose 5-phosphate => D-Ribulose 5-phosphate. D-Ribulose 5-phosphate <=> D-Xylulose 5-phosphate (R01529, EC 5.1.3.1). Catalysed by ribulose-phosphate 3-epimerase: rpe (ABXT42_08940).
14. D-Ribulose 5-phosphate => D-Ribulose 1,5-bisphosphate. Reaction R01523.

Further reactions
Oxaloacetate => (S)-Malate. (S)-Malate + NAD+ <=> Oxaloacetate + NADH + H+ (R00342, EC 1.1.1.37). Catalysed by malate dehydrogenase: ABXT42_11515.
Oxaloacetate => Phosphoenolpyruvate. ATP + Oxaloacetate <=> ADP + Phosphoenolpyruvate + CO2 (R00341, EC 4.1.1.49). Catalysed by phosphoenolpyruvate carboxykinase (ATP): ABXT42_11430.
(S)-Malate <=> Pyruvate + CO2. (S)-Malate + NADP+ <=> Pyruvate + CO2 + NADPH + H+ (R00216, EC 1.1.1.40). Catalysed by malate dehydrogenase (oxaloacetate-decarboxylating)(NADP+): ABXT42_08220.
